Metabolic network metatlas_HumanGEM of Homo sapiens (Human): one group of reactions.

- (MAR05276): 809 ATP + 1618 H2O + plasminogen => 809 ADP + 37 alanine + 42 arginine + 40 asparagine + 36 aspartate + 48 cysteine + 56 glutamate + 31 glutamine + 62 glycine + 810 H+ + 24 histidine + 22 isoleucine + 48 leucine + 49 lysine + 11 methionine + 21 phenylalanine + 809 Pi + 69 proline + 56 serine + 61 threonine + 19 tryptophan + 30 tyrosine + 48 valine [lysosome]. Genes: CTSA or CTSB or CTSC or CTSD or CTSE or CTSF or CTSG or CTSH or CTSK or CTSL or CTSV or CTSO or CTSW or CTSZ or LGMN or NAPSA or TPP1 or CTSS
- (MAR12245): glycoursodeoxycholate + PAPS => H+ + PAP + Glycoursodeoxycholic acid 3-sulfate [cytoplasm]. Genes: SULT2A1
- (MAR05235): 3,7,10-Hexadecatrienoyl Coenzyme A => 2,7,10-Hexadecatrienoyl Coenzyme A [peroxisome]. Genes: EHHADH or ECI2
- (MAR03691): cholesterol-ester-palm + H2O => cholesterol + H+ + palmitate [endoplasmic reticulum]. Genes: CEL or LIPA
- (MAR05239): 25 2-lysolecithin pool + apoB100 + 110 CDP-diacylglycerol-LD-PI pool + 680 cholesterol + 1515 cholesterol-ester pool + 220 H+ + 425 PC-LD pool + 30 PE-LD pool + 160 SM pool => LDL [endoplasmic reticulum]
- (MAR11001): 2 arginine + phenylalanine <=> 2 H2O + Arginyl-Phenylalanine-Arginine [cytoplasm]
- (MAR05334): ATP + CoA + Hexadecanediocacid => AMP + PPi + Hexadecanedioyl Coenzyme A [endoplasmic reticulum]. Genes: ACSL5
- (MAR06874): O2 + tyrosine => H2O + L-dopaquinone [cytoplasm]. Genes: TYR
- (MAR07022): aflatoxin B1-exo-8,9-epoxide + GSH + H+ => aflatoxin B1-exo-8,9-epoxide-GSH [cytoplasm]. Genes: GSTA1 or GSTA3 or GSTT2 or GSTA2 or GSTA4 or GSTA5 or GSTK1 or GSTM1 or GSTM2 or GSTM3 or GSTM4 or GSTM5 or GSTO1 or GSTO2 or GSTP1 or MGST1 or MGST2 or MGST3
- (MAR07484): H2O + keratan sulfate II (core 4-linked) => keratan sulfate II (core 4-linked), degradation product 1 + N-acetylneuraminate [lysosome]. Genes: GLB1 and GALNS and NEU1 and CTSA
- (MAR05024): CoA + decanoyl-CoA + FAD + H2O + NAD+ => acetyl-CoA + FADH2 + H+ + NADH + octanoyl-CoA [mitochondrion]. Genes: ACADM and ECHS1 and HADH and ACAA2
- (MAR11429): H2O + (Z)-But-2-Ene-1,2,3-Tricarboxylate <=> (2S,3R)-3-Hydroxybutane-1,2,3-Tricarboxylate [cytoplasm]
- (MAR04211): H2O + UTP => H+ + PPi + UMP [extracellular region]. Genes: ITPA
- (MAR07146): cPMP + 7 H+ + 8 NADPH + 2 PAPS => 8 H2O + molybdopterin + 8 NADP+ + 2 PAP [cytoplasm]. Genes: MOCS2
- (MAR02981): AMP + linolenoyl-CoA + PPi <=> ATP + CoA + linolenate [endoplasmic reticulum]. Genes: SLC27A2 or ACSL1 or ACSBG1 or ACSBG2 or ACSL3 or ACSL4 or ACSL5 or ACSL6 or MEIKIN
- (MAR08486): adenine + ribose-1-phosphate <=> adenosine + Pi [cytoplasm]. Genes: PNP
- (MAR11065): alanine + glutamine + histidine <=> 2 H2O + Histidyl-Glutaminyl-Alanine [cytoplasm]
- (MAR08169): CMP-N-acetylneuraminate + GD1alpha => CMP + GT1aalpha + H+ [Golgi apparatus]. Genes: ST6GALNAC2
- (MAR01691): 3alpha,7alpha-dihydroxy-5beta-cholestan-27-al + H2O + NADP+ => 3alpha,7alpha-dihydroxy-5beta-cholestanate + 2 H+ + NADPH [mitochondrion]. Genes: CYP27A1
- (MAR06655): 4-OH-9-cis-retinal + H+ + NADPH + O2 => 4-oxo-9-cis-retinal + 2 H2O + NADP+ [cytoplasm]. Genes: CYP1A2
- (MAR07176): glycocholate + H+ + Pectin => Pectin-Glycocholate Complex [extracellular region]
- (MAR04026): ADP + CDP <=> ATP + CMP [mitochondrion]. Genes: CMPK2
- (MAR03684): cholesterol-ester-laur + H2O => cholesterol + H+ + lauric acid [endoplasmic reticulum]. Genes: CEL or LIPA
- (MAR03408): (7Z)-octadecenoyl-CoA + 8 CoA + 7 FAD + 8 H2O + 8 NAD+ => 9 acetyl-CoA + 7 FADH2 + 8 H+ + 8 NADH [mitochondrion]. Genes: ACADM or HSD17B10 or HADH or ACAD9 or ACADVL or ACADL or HADHA or HADHB or ECHS1 or ACAA1 or ACAA2
- (MAR00663): H2O + PI pool => 1,2-diacylglycerol-LD-PI pool + H+ + inositol-1-phosphate [cytoplasm]. Genes: PLCB1 or PLCB2 or PLCB3 or PLCB4 or PLCD1 or PLCD3 or PLCD4 or PLCE1 or PLCG1 or PLCG2 or PLCH1 or PLCH2 or PLCL1 or PLCZ1 or PLCL2 or PLCXD2
- (MAR05257): fatty acid-LD-PC pool (liver tissue) => 0.0005 (10Z)-heptadecenoic acid + 0.0005 (11Z,14Z)-eicosadienoic acid + 0.0005 (11Z,14Z,17Z)-eicosatrienoic acid + 0.0005 (13Z)-eicosenoic acid + 0.0005 (13Z)-octadecenoic acid + 0.0005 (13Z,16Z)-docosadienoic acid + 0.0039 (4Z,7Z,10Z,13Z,16Z)-DPA + 0.0005 (6Z,9Z)-octadecadienoic acid + 0.0005 (6Z,9Z,12Z,15Z,18Z)-TPA + 0.0005 (6Z,9Z,12Z,15Z,18Z,21Z)-THA + 0.0005 (7Z)-octadecenoic acid + 0.0005 (7Z)-tetradecenoic acid + 0.0005 (9E)-tetradecenoic acid + 0.0005 (9Z,12Z,15Z,18Z)-TTA + 0.0005 (9Z,12Z,15Z,18Z,21Z)-TPA + 0.0005 10,13,16,19-docosatetraenoic acid + 0.0005 10,13,16-docosatriynoic acid + 0.0005 12,15,18,21-tetracosatetraenoic acid + 0.0005 13,16,19-docosatrienoic acid + 0.0005 7-palmitoleic acid + 0.0005 8,11-eicosadienoic acid + 0.0005 9-eicosenoic acid + 0.0005 9-heptadecylenic acid + 0.0011 adrenic acid + 0.0709 arachidonate + 0.0005 behenic acid + 0.0005 cerotic acid + 0.0005 cis-cetoleic acid + 0.0005 cis-erucic acid + 0.0005 cis-gondoic acid + 0.0271 cis-vaccenic acid + 0.0252 DHA + 0.0228 dihomo-gamma-linolenate + 0.0056 DPA + 0.0005 eicosanoate + 0.0005 elaidate + 0.0109 EPA + 0.0036 gamma-linolenate + 0.0005 henicosanoic acid + 0.0005 lauric acid + 0.0005 lignocerate + 0.2479 linoleate + 0.0047 linolenate + 0.0005 margaric acid + 0.0005 mead acid + 0.0054 myristic acid + 0.0005 nervonic acid + 0.0005 nonadecylic acid + 0.1143 oleate + 0.0178 omega-3-arachidonic acid + 0.2781 palmitate + 0.0105 palmitolate + 0.0005 pentadecylic acid + 0.0005 physeteric acid + 0.1271 stearate + 0.0026 stearidonic acid + 0.0005 tricosanoic acid + 0.0005 tridecylic acid + 0.0005 ximenic acid [endoplasmic reticulum]
- (MAR05083): CoA + H2O + NAD+ + 2,6,9-Dodecatrienoyl Coenzyme A => acetyl-CoA + H+ + NADH + 4,7-Decadienoyl Coenzyme A [mitochondrion]. Genes: ECHS1 and HADH and ACAA2
- (MAR12251): UDP-glucuronate + Hyocholic acid; gamma-Muricholate => UDP + Hyocholic acid-6glucuronide, HCA-6G [endoplasmic reticulum]. Genes: UGT2B4 or UGT2B7
- (MAR00447): ecgonine <=> Pseudoecgonine [endoplasmic reticulum]
- (MAR01740): 4-cholesten-7alpha,12alpha,24(S)-triol-3-one + H+ + NADPH => 5beta-cholestan-7alpha,12alpha,24(S)-triol-3-one + NADP+ [cytoplasm]. Genes: AKR1D1
- (MAR03172): 3-hydroxyheneicosanoyl-CoA + NAD+ => 3-oxoheneicosanoyl-CoA + H+ + NADH [mitochondrion]. Genes: HADHA and HSD17B10 and HADH
- (MAR06867): glycocholate + Beta-Glucans => Beta Glucan-Glycocholate Complex [extracellular region]
- (MAR04220): 3-hydroxy-L-kynurenine + H2O + NADP+ <=> H+ + kynurenine + NADPH + O2 [cytoplasm]. Genes: KMO
- (MAR07351): keratan sulfate I biosynthesis, precursor 16 + PAPS => H+ + keratan sulfate I biosynthesis, precursor 17 + PAP [Golgi apparatus]. Genes: CHST2 or CHST4 or CHST5 or CHST6
- (MAR07136): adenosine + selenohomocysteine <=> H2O + se-adenosyl-L-selenohomocysteine [cytoplasm]. Genes: AHCYL1 or AHCYL2 or AHCY
- (MAR04189): H2O + O2 + sulfite => H2O2 + sulfate [mitochondrion]. Genes: SUOX
- (MAR07005): 1,2-dihydronaphthalene-1,2-diol + NADP+ => H+ + NADPH + naphthalene-1,2-diol [cytoplasm]. Genes: AKR1C1 or AKR1C4 or AKR1C3 or AKR1C2 or DHDH
- (MAR07321): (alpha-D-mannosyl)5-beta-D-mannosyl-diacetylchitobiosyl-L-asparagine (protein) (B1) + H2O => (alpha-D-mannosyl)4-beta-D-mannosyl-diacetylchitobiosyl-L-asparagine (protein) + mannose [Golgi apparatus]. Genes: MAN1A1 or MAN1A2 or MAN1B1 or MAN1C1
- (MAR12015): H2O + 5-S-Cysteinylglycine Dopa => 5-S-cysteinyldopa + glycine [extracellular region]
- (MAR12086): H2O + SM pool => ceramide pool + H+ + phosphocholine [nucleus]. Genes: SMPD3
- (MAR07219): heparan sulfate, precursor 12 + 3 PAPS => 3 H+ + heparan sulfate, precursor 13 + 3 PAP [Golgi apparatus]. Genes: HS6ST2 or HS6ST1 or HS6ST3
- (MAR11029): aspartate + cysteine + phenylalanine <=> 2 H2O + Cystyl-Aspartyl-Phenylalanine [cytoplasm]
- (MAR12072): GD1b + H2O => N-acetylneuraminate + Ganglioside Gm1 [extracellular region]. Genes: NEU3
- (MAR04130): ATP + galactose => ADP + alpha-D-galactose-1-phosphate + H+ [cytoplasm]. Genes: GALK1 or GALK2
- (MAR05370): 3,6,9,12,15-Octadecapentenoyl Coenzyme A => 2,6,9,12,15-Octadecapentenoyl Coenzyme A [mitochondrion]. Genes: ECI1
- (MAR07528): chondroitin sulfate C (GalNAc6S-GlcA), degradation product 1 + H2O => chondroitin sulfate C (GalNAc6S-GlcA), degradation product 2 + N-acetylgalactosamine [lysosome]. Genes: HEXA or HEXB or HEXD
- (MAR02233): 3-oxoheptanoyl-[ACP] + H+ + NADPH => 3-hydroxyheptanoyl-[ACP] + NADP+ [cytoplasm]. Genes: FASN
- (MAR01398): GSH + prostaglandin A1 <=> S-(PGA1)-glutathione [cytoplasm]. Genes: GSTA1 or GSTA3 or GSTT2 or GSTA2 or GSTA4 or GSTA5 or GSTK1 or GSTM1 or GSTM2 or GSTM3 or GSTM4 or GSTM5 or GSTO1 or GSTO2 or GSTP1 or GSTT2B or HPGDS or GSTZ1 or MGST1 or MGST2 or MGST3 or PTGES
- (MAR04610): (S)-3-hydroxytetradecanoyl-CoA + L-carnitine <=> CoA + 3-Hydroxy-Tetradecanoyl Carnitine [cytoplasm]. Genes: CPT1C or CPT1A or CPT1B
- (MAR08469): CDP + dADP <=> CMP + dATP [cytoplasm]. Genes: CMPK1
- (MAR07606): 1-(1-alkenyl)-sn-glycero-3-phosphoethanolamine + H2O => 1-(1-alkenyl)-sn-glycerol + ethanolamine-phosphate + H+ [cytoplasm]. Genes: ENPP6
- (MAR03645): cholesterol + nonadecanoyl-CoA => cholesterol-ester-nanode + CoA [endoplasmic reticulum]. Genes: SOAT1 or SOAT2
- (MAR04571): CoA + 3-Hydroxy Tetradecenoyl-7-Carnitine <=> L-carnitine + 3-Hydroxy Tetradecenoyl-7 Coenzyme A [cytoplasm]. Genes: CPT1C or CPT1A or CPT1B
- (MAR12492): H+ + NADPH + O2 + cyclosporine => H2O + NADP+ + AM1c (cyclosporine) [endoplasmic reticulum]
- (MAR07533): chondroitin sulfate C (GalNAc6S-GlcA), degradation product 5 + 4 H2O => D-xylose + 2 galactose + glucuronate + H+ + sulfate [lysosome]
- (MAR03772): 3-methylcrotonoylglycine + CoA + H+ <=> 3-methylcrotonyl-CoA + glycine [mitochondrion]. Genes: GLYATL1 or GLYAT or GLYATL2
- (MAR01009): 3 CoA + 3 FAD + 3 H2O + 3 NAD+ + octanoyl-CoA => 4 acetyl-CoA + 3 FADH2 + 3 H+ + 3 NADH [mitochondrion]. Genes: ACADM or ACADS
- (MAR12873): UDP-glucuronate + thiomethyl-sulphoxide-conjugate-acetaminophen => H+ + UDP + thiomethyl-sulphoxide-acetaminophen-glucuronide [endoplasmic reticulum]
- (MAR08550): GSH + leukotriene A4 => leukotriene C4 [endoplasmic reticulum]. Genes: LTC4S
- (MAR02999): (9Z,12Z,15Z,18Z)-tetracosatetraenoyl-CoA + AMP + PPi <=> (9Z,12Z,15Z,18Z)-TTA + ATP + CoA [endoplasmic reticulum]. Genes: SLC27A2 or ACSL1 or ACSBG1 or ACSBG2 or ACSL3 or ACSL4 or ACSL5 or ACSL6 or MEIKIN
- (MAR04261): ATP + deamido-NAD + NH3 => AMP + NAD+ + PPi [cytoplasm]. Genes: NADSYN1
- (MAR11186): 2 H2O + Tryptophanyl-Methionyl-Valine <=> methionine + tryptophan + valine [cytoplasm]
- (MAR03500): (8Z,11Z,14Z,17Z)-eicosatetraenoyl-CoA + H+ + malonyl-CoA => 3-oxo-docosa-10,13,16,19-all-cis-tetraenoyl-CoA + CO2 + CoA [endoplasmic reticulum]. Genes: ELOVL2 or ELOVL5 or ELOVL6 or ELOVL1
- (MAR03777): AKG + isoleucine => 2-oxo-3-methylvalerate + glutamate [cytoplasm]. Genes: BCAT1
- (MAR03032): CoA + L-octanoylcarnitine <=> L-carnitine + octanoyl-CoA [cytoplasm]. Genes: CPT1C or CPT1A or CPT1B
- (MAR08517): GAP => methylglyoxal + Pi [cytoplasm]
- (MAR03631): cholesterol + pentadecanoyl-CoA => cholesterol-ester-penta + CoA [endoplasmic reticulum]. Genes: SOAT1 or SOAT2
- (MAR01092): H2O + leukotriene A4 => 12-epi-LTB4 [cytoplasm]
- (MAR08560): prostaglandin E2 <=> prostaglandin H2 [endoplasmic reticulum]. Genes: PTGES or PTGES2 or PTGES3
- (MAR00092): apoC-lys + biotinyl-5-AMP => AMP + apoC-lys_btn + H+ [mitochondrion]. Genes: HLCS
- (MAR06959): H2O + N1-acetylspermine + O2 => acetamidopropanal + H2O2 + spermidine [peroxisome]. Genes: PAOX or SMOX
- (MAR07338): keratan sulfate I biosynthesis, precursor 3 + UDP-N-acetylglucosamine => H+ + keratan sulfate I biosynthesis, precursor 4 + UDP [Golgi apparatus]. Genes: B3GNT2 or B3GNT3 or B3GNT4 or B3GNT7 or B3GNT8 or B4GAT1 or QTGAL
- (MAR01355): arachidonate + O2 => 8-peroxy-(5Z,9E,11Z,14Z)-eicosatetraenoate + H+ [cytoplasm]
- (MAR02838): CoA + eicosanoylcarnitine <=> eicosanoyl-CoA + L-carnitine [endoplasmic reticulum]. Genes: CRAT
- (MAR12187): 3alpha,12alpha-dihydroxy-5beta-cholanate + UDP-glucuronate => UDP + Deoxycholic acid-24glucuronide, CDA-24G [cytoplasm]. Genes: UGT2A1 or UGT2B7
- (MAR11061): arginine + cysteine + histidine <=> 2 H2O + Histidyl-Arginyl-Cysteine [cytoplasm]
- (MAR04465): H+ + hydroxypyruvate + NADPH => glycerate + NADP+ [cytoplasm]. Genes: GRHPR
- (MAR03665): (7Z,10Z,13Z,16Z,19Z)-docosapentaenoyl-CoA + cholesterol => cholesterol-ester-7,10,13,16,19-docosa + CoA [endoplasmic reticulum]. Genes: SOAT1 or SOAT2
- (MAR01682): 5beta-cholestane-3alpha,7alpha-diol + H+ + NADPH + O2 => 5beta-cholestane-3alpha,7alpha,26-triol + H2O + NADP+ [mitochondrion]. Genes: CYP27A1
- (MAR04250): 2-amino-3-carboxymuconate semialdehyde => H+ + H2O + quinolinate [cytoplasm]
- (MAR02057): estrone + H+ + NADPH + O2 => 2-hydroxyestrone + H2O + NADP+ [endoplasmic reticulum]. Genes: CYP3A4
- (MAR01156): 6,7-dihydro-5-oxo-LTB4 + H+ + NADPH <=> 6,7-dihydro-LTB4 + NADP+ [peroxisome]. Genes: CYP2C9 or CYP2E1 or CYP3A7 or CYP19A1 or CYP1A1 or CYP1A2 or CYP1B1 or CYP2A6 or CYP2A7 or CYP2A13 or CYP2B6 or CYP2C8 or CYP2C18 or CYP2C19 or CYP2D6 or CYP2F1 or CYP2J2 or CYP2S1 or CYP2U1 or CYP3A43 or CYP3A4 or CYP3A5 or CYP4B1 or CYP4F8 or CYP4F11 or CYP4F12 or CYP4X1 or CYP4Z1 or CYP3A7-CYP3A51P
- (MAR01152): 5-oxo-6-trans-LTB4 + H+ + NADPH <=> 6,7-dihydro-5-oxo-LTB4 + NADP+ [peroxisome]. Genes: CYP2C9 or CYP2E1 or CYP3A7 or CYP19A1 or CYP1A1 or CYP1A2 or CYP1B1 or CYP2A6 or CYP2A7 or CYP2A13 or CYP2B6 or CYP2C8 or CYP2C18 or CYP2D6 or CYP2F1 or CYP2J2 or CYP2S1 or CYP2U1 or CYP3A43 or CYP3A4 or CYP3A5 or CYP4B1 or CYP4F8 or CYP4F11 or CYP4F12 or CYP4X1 or CYP4Z1 or CYP3A7-CYP3A51P
- (MAR02958): 2,3-cyclic-UMP + H2O <=> 3-UMP + H+ [extracellular region]. Genes: CNP
- (MAR01715): 2 farnesyl-PP + H+ + NADPH => NADP+ + 2 PPi + squalene [endoplasmic reticulum]. Genes: FDFT1
- (MAR01106): leukotriene B4 + NAD+ => 12-keto-LTB4 + H+ + NADH [peroxisome]. Genes: CBR1 or CBR3 or DHRS4
- (MAR09510): H+ + m7G(5')pppRm-RNA (mRNA containing a 2'-O-methylpurine cap) + SAH <=> m7G(5')pppR-RNA + SAM [cytoplasm]. Genes: CMTR1
- (MAR03258): (7Z)-tetradecenoyl-CoA + FAD => FADH2 + trans,cis-myristo-2,7-dienoyl-CoA [mitochondrion]. Genes: ACADM or ACAD9 or ACADVL or ACADL
- (MAR00816): GA2 + UDP-galactose => GA1 + H+ + UDP [cytoplasm]. Genes: B3GALT4
- (MAR11145): H2O + Prolyl-Phenylalanine <=> phenylalanine + proline [cytoplasm]
- (MAR04546): acetyl-CoA + serotonin => CoA + H+ + N-acetyl-serotonin [cytoplasm]. Genes: AANAT
- (MAR02614): (7Z)-tetradecenoyl-CoA + L-carnitine <=> CoA + tetradecenoylcarnitine(7) [cytoplasm]. Genes: CPT1C or CPT1A or CPT1B
- (MAR07676): nicotinamide + SAM => 1-methylnicotinamide + SAH [cytoplasm]. Genes: NNMT
- (MAR00535): gamma-linolenoyl-CoA + sn-glycerol-3-phosphate => 1-acylglycerol-3P-gamma-lin + CoA [cytoplasm]. Genes: GPAT2 or GPAT3 or GPAM or GPAT4
- (MAR04228): 3-hydroxyanthranilate + O2 => 2-amino-3-carboxymuconate semialdehyde + H+ [cytoplasm]. Genes: HAAO
- (MAR02705): (13Z)-docosenoyl-CoA + L-carnitine <=> CoA + docosenoylcarnitine [cytoplasm]. Genes: CPT1C or CPT1A or CPT1B
- (MAR05130): ATP + tRNA(tyr) + tyrosine => AMP + L-tyrosyl-tRNA(tyr) + PPi [cytoplasm]. Genes: YARS1
- (MAR00122): CTP + H+ + phosphatidate-LD-PI pool => CDP-diacylglycerol-LD-PI pool + PPi [mitochondrion]. Genes: CDS1 or CDS2
- (MAR04019): benzo[a]pyrene + H+ + NADPH + O2 => H2O + NADP+ + Benzo[A]Pyrene-2,3-Oxide [endoplasmic reticulum]. Genes: CYP2C9 or CYP2E1 or CYP3A7 or CYP19A1 or CYP1A1 or CYP1A2 or CYP1B1 or CYP2A6 or CYP2A7 or CYP2A13 or CYP2B6 or CYP2C8 or CYP2C18 or CYP2D6 or CYP2F1 or CYP2J2 or CYP2S1 or CYP3A43 or CYP3A4 or CYP3A5 or CYP4B1 or CYP4F8 or CYP4F11 or CYP4F12 or CYP4X1 or CYP4Z1
- (MAR04772): 4 H+ + uroporphyrinogen I => 4 CO2 + coproporphyrinogen I [cytoplasm]. Genes: UROD
- (MAR12335): 1'-OH-midazolam + UDP-glucuronate => 1'-OH-midazolam-glucuronide + H+ + UDP [endoplasmic reticulum]. Genes: UGT1A4 or UGT2B4 or UGT2B7
- (MAR03061): 7-dehydrodesmosterol + H+ + NADPH <=> desmosterol + NADP+ [nucleus]. Genes: DHCR7
- (MAR08755): H2O + hypoxanthine + O2 => H2O2 + xanthine [peroxisome]. Genes: XDH
- (MAR01077): 12(S)-HETE + 2 H+ + O2 => H2O + leukotriene B4 [endoplasmic reticulum]. Genes: ALOX5
- (MAR02446): 12,13-epoxy-9-hydroperoxy-(10E)-octadecenoate + monodehydroascorbate <=> 12,13-epoxylinoleic acid-radical + ascorbate + O2 [cytoplasm]
- (MAR03331): H2O + trans,cis-2,15-tetracosadienoyl-CoA => 3(S)-hydroxy-cis-15-tetracosaenoyl-CoA [peroxisome]. Genes: HADHA and EHHADH and ECI1 and ECI2
- (MAR03228): (S)-3-hydroxyoleyleoyl-CoA + NAD+ => 3-oxooleoyl-CoA + H+ + NADH [mitochondrion]. Genes: HADHA and HSD17B10 and HADH
- (MAR04834): 2,5-diaminopyrimidine nucleoside triphosphate + formate + H+ <=> formamidopyrimidine nucleoside triphosphate + H2O [nucleus]. Genes: GCH1
- (MAR04032): ATP + NH3 + UTP => ADP + CTP + H+ + Pi [cytoplasm]. Genes: CTPS1 or CTPS2
- (MAR03127): H2O + N-acetyl-seryl-aspartyl-lysyl-proline <=> lysyl-proline + N-acetyl-seryl-aspartate [extracellular region]. Genes: ACE2 or ACE
- (MAR02319): 3(S)-hydroxy-13-cis-docosenoyl-CoA => H2O + trans,cis-2,13-docosadienoyl-CoA [cytoplasm]. Genes: HACD1 or HACD2 or HACD3 or HACD4 or HIGD2A
- (MAR03031): UDP-glucuronate + Rac-5,6-Epoxy-Retinoate => rac-5,6-epoxy-retinoyl-beta-D-glucuronide + UDP [cytoplasm]. Genes: UGT1A1
- (MAR01280): 10,11-dihydro-12-epi-LTB4 + NADP+ <=> 10,11-dihydro-12-oxo-LTB4 + H+ + NADPH [cytoplasm]. Genes: CBR1 or CBR3 or DHRS4
- (MAR02308): (2E)-hexadecenoyl-CoA + sn-glycerol-3-phosphate => 1-acylglycerol-3P-palmn + CoA [cytoplasm]. Genes: GPAT3 or GPAT4
- (MAR05408): (4Z,7Z,10Z,13Z,16Z,19Z)-docosahexaenoyl-CoA + FAD => FADH2 + 2,4,7,10,13,16,19-Docosaheptenoyl Coenzyme A [mitochondrion]. Genes: ACADVL
- (MAR11016): alanine + arginine + aspartate <=> 2 H2O + Asparaginyl-Alanyl-Arginine [cytoplasm]
- (MAR03283): 3-oxo-cis,cis-7,10-hexadecadienoyl-CoA + CoA => acetyl-CoA + cis,cis-myristo-5,8-dienoyl-CoA [mitochondrion]. Genes: HADHA and HADHB and ACAA2
- (MAR03393): gamma-linolenoyl-CoA + H+ + malonyl-CoA => 3-oxo-dihomo-gamma-linolenoyl-CoA + CO2 + CoA [endoplasmic reticulum]. Genes: ELOVL2 or ELOVL5 or ELOVL6 or ELOVL1
- (MAR02164): H+ + malonyl-[ACP] + octanoyl-[ACP] => [ACP] + 3-oxodecanoyl-[ACP] + CO2 [cytoplasm]. Genes: FASN or OXSM
- (MAR02062): 2-hydroxyestrone + H+ + H2O2 <=> estrone-2,3-semiquinone + 2 H2O [lysosome]. Genes: PRDX6 or EPX or LPO or MPO or TPO
- (MAR04584): ADP + creatine-phosphate + H+ <=> ATP + creatine [cytoplasm]. Genes: CKB or CKM or CKMT2 or  , 
- (MAR11467): 3-O-methyldopa + AKG <=> glutamate + Vanilpyruvic Acid [cytoplasm]. Genes: GPT or GPT2
- (MAR00086): ATP + biotin + H+ => biotinyl-5-AMP + PPi [mitochondrion]. Genes: HLCS
- (MAR02742): CoA + linoleic-carnitine <=> L-carnitine + linoleoyl-CoA [cytoplasm]. Genes: CPT1C or CPT1A or CPT1B
- (MAR04522): (S)-3-hydroxydodecanoyl-CoA + L-carnitine <=> CoA + 3-Hydroxydodecanoylcarnitine [cytoplasm]. Genes: CPT1C or CPT1A or CPT1B
- (MAR03661): cholesterol + linolenoyl-CoA => cholesterol-ester-linolen + CoA [endoplasmic reticulum]. Genes: SOAT1 or SOAT2
- (MAR02353): 9-eicosenoyl-CoA + H+ + malonyl-CoA => 3-oxo-11cis-docosenoyl-CoA + CO2 + CoA [cytoplasm]. Genes: ELOVL2 or ELOVL5 or ELOVL6 or ELOVL1 or ELOVL3 or ELOVL4 or ELOVL7
- (MAR00849): CMP-N-acetylneuraminate + GA2 => CMP + GM2 + H+ [cytoplasm]. Genes: ST6GALNAC2 or ST3GAL5
- (MAR02668): (9E)-octadecenoylcarnitine + CoA <=> (9E)-octadecenoyl-CoA + L-carnitine [mitochondrion]. Genes: CPT2 or CRAT
- (MAR01138): 20-OH-LTB4 + H+ + NADPH + O2 => 20-dihydroxy-LTB4 + H2O + NADP+ [endoplasmic reticulum]. Genes: CYP4F8 or CYP4F11 or CYP4F2 or CYP4F3 or CYP4F22
- (MAR02909): CoA + tetracosanoylcarnitine <=> L-carnitine + tetracosanoyl-CoA [cytoplasm]. Genes: CPT1C or CPT1A or CPT1B
- (MAR01490): 14-demethyllanosterol + H+ + NADPH + O2 => 4alpha-hydroxymethyl-4beta-methyl-5alpha-cholesta-8,24-dien-3beta-ol + H2O + NADP+ [cytoplasm]. Genes: FAXDC2 or MSMO1
- (MAR04245): 4-(2-amino-3-hydroxyphenyl)-2,4-dioxobutanoate => H2O + xanthurenate [cytoplasm]
- (MAR04696): choline + NAD+ => betaine_aldehyde + H+ + NADH [cytoplasm]. Genes: CHDH
- (MAR08574): H2O + maltohexaose => fructose + maltopentaose [cytoplasm]. Genes: AMY1 or AMY2B or AMY2A or AMY1B or AMY1C or LYZL1
- (MAR12535): 2 H+ + NADPH + O2 + SAH + cerivastatin-M23 => H2O2 + NADP+ + SAM + cerivastatin-M24 [endoplasmic reticulum]. Genes: CYP2C8 or CYP3A4
- (MAR00930): (7Z,10Z,13Z,16Z)-docosatetraenoyl-CoA + CoA + FAD + H2O + NAD+ => acetyl-CoA + arachidonyl-CoA + FADH2 + H+ + NADH [mitochondrion]. Genes: ACADM or ACADS
- (MAR04143): ATP + HCO3- + pyruvate => ADP + H+ + OAA + Pi [mitochondrion]. Genes: PC
- (MAR11094): 2 H2O + Leucyl-Seryl-Tryptophan <=> leucine + serine + tryptophan [cytoplasm]
- (MAR06673): 13-cis-retinal <=> retinal [endoplasmic reticulum]
- (MAR12367): UDP-glucuronate + 3-hydroxy S-ibuprofen => UDP + 3-hydroxy S-ibuprofen-glucuronide [endoplasmic reticulum]. Genes: UGT1A3 or UGT1A9 or UGT2B7
- (MAR03640): cholesterol + cis-vaccenoyl-CoA => cholesterol-ester-cis-vac + CoA [endoplasmic reticulum]. Genes: SOAT1 or SOAT2
- (MAR02019): 5alpha-androstane-3,17-dione + H+ + NADPH => androsterone + NADP+ [endoplasmic reticulum]. Genes: AKR1C1 or AKR1C4 or AKR1C3 or AKR1C2
- (MAR03302): H2O + trans,cis,cis-2,9,12-octadecatrienoyl-CoA => (3S)-3-hydroxylinoleoyl-CoA [peroxisome]. Genes: HADHA and EHHADH and ECI1 and ECI2
- (MAR00256): (13Z)-octadecenoyl-CoA + H2O => (13Z)-octadecenoic acid + CoA + H+ [cytoplasm]. Genes: ACOT1 or ACOT2 or ACOT4 or ACOT6 or BAAT or ACOT7
- (MAR05120): FAD + H2O + 7-Tetradecenoyl Coenzyme A => FADH2 + 3-Hydroxy Tetradecenoyl-7 Coenzyme A [mitochondrion]. Genes: ACADVL and HADHA
- (MAR07894): ADP + dITP <=> ATP + dIDP [mitochondrion]. Genes: AK9 or NME3 or NME6 or NME1 or NME2 or NME4 or NME5 or NME7
- (MAR00988): 15(S)-HETE + GSSG + H2O <=> 15(S)-HPETE + 2 GSH [cytoplasm]. Genes: GPX1 or GPX2 or GPX3 or GPX4 or GPX5 or GPX6 or GPX7 or GPX8 or PRDX6
- (MAR00533): 12,15,18,21-tetracosatetraenoyl-CoA + sn-glycerol-3-phosphate => 1-acylglycerol-3P-12,15,18,21-tetra + CoA [cytoplasm]. Genes: GPAT2 or GPAT3 or GPAM or GPAT4
- (MAR01287): H+ + leukotriene E4 + NADPH + O2 => 20-hydroxy-LTE4 + H2O + NADP+ [peroxisome]
- (MAR00168): AMP + hexanoyl-CoA + PPi <=> ATP + CoA + hexanoic acid [cytoplasm]. Genes: ACSM1 or ACSM2A or ACSM2B or ACSM3 or ACSM4 or ACSM5
- (MAR02348): 3-oxo-9-cis-eicosenoyl-CoA + H+ + NADPH => 3(S)-hydroxy-9-cis-eicosenoyl-CoA + NADP+ [cytoplasm]. Genes: HSD17B12
- (MAR07576): de-Fuc, GlcNAc removed PA6 (wo peptide linkage) + 2 H2O => l2n2m2mn + 2 N-acetylneuraminate [lysosome]. Genes: GLB1 or CTSA or NEU1 or NEU2 or NEU3 or NEU4
- (MAR07070): 4-hydroxy-1-(3-pyridinyl)-1-butanone + NADPH + O2 => 3-succinoylpyridine + H+ + H2O + NADP+ [cytoplasm]
- (MAR08197): beta-GalNAc-globoside + H+ + UDP => globoside + UDP-N-acetyl-D-galactosamine [lysosome]
- (MAR08059): ebastine + H+ + NADPH + O2 => H2O + hydroxylated-ebastine + NADP+ [endoplasmic reticulum]. Genes: CYP4F12
- (MAR11321): bilirubin + UDP-glucuronate <=> bilirubin-monoglucuronoside + UDP [cytoplasm]
- (MAR04445): CoA + Adipoyl Carnitine <=> L-carnitine + Adipoyl Coenzyme A [peroxisome]. Genes: CROT
- (MAR11176): glutamate + tryptophan + tyrosine <=> 2 H2O + Tryptophanyl-Glutamyl-Tyrosine [cytoplasm]
- (MAR00671): 1,2-diacylglycerol-LD-PS pool + H2O => 1-acylglycerol-LD-PS pool + H+ + fatty acid pool [cytoplasm]. Genes: AADAC or CEL or DAGLA or DAGLB or LIPC or LIPF or LIPG or PNLIP or PNLIPRP1 or PNLIPRP3 or LIPE or PNPLA2 or PNPLA3 or PNPLA4 or PNLIPRP2
- (MAR02515): (8Z,11Z,14Z,17Z)-eicosatetraenoyl-CoA + H+ + malonyl-CoA => 3-oxo-docosa-10,13,16,19-all-cis-tetraenoyl-CoA + CO2 + CoA [cytoplasm]. Genes: ELOVL2 or ELOVL5 or ELOVL6 or ELOVL1 or ELOVL3 or ELOVL4 or ELOVL7
- (MAR07803): adenosine + dGTP => AMP + dGDP + H+ [cytoplasm]
- (MAR02207): (2E)-hexenoyl-CoA + H+ + NADPH <=> hexanoyl-CoA + NADP+ [mitochondrion]. Genes: MECR or PECR
- (MAR07040): bromobenzene + H+ + NADPH + O2 => bromobenzene-3,4-oxide + H2O + NADP+ [cytoplasm]. Genes: CYP2C9 or CYP3A7 or CYP1A1 or CYP1B1 or CYP2C8 or CYP2C18 or CYP2C19 or CYP3A43 or CYP3A4 or CYP3A5 or CYP3A7-CYP3A51P
- (MAR00525): (5Z,8Z,11Z,14Z,17Z)-eicosapentaenoyl-CoA + sn-glycerol-3-phosphate => 1-acylglycerol-3P-5,8,11,14,17-eico + CoA [cytoplasm]. Genes: GPAT2 or GPAT3 or GPAM or GPAT4
- (MAR12843): UDP-glucuronate + simvastatin dihydroxy acid form => UDP + simvastatin-acyl-glucuronide [endoplasmic reticulum]. Genes: UGT1A1 or UGT1A3
- (MAR04428): H+ + histidine => CO2 + histamine [cytoplasm]. Genes: HDC or DDC
- (MAR08782): H+ + hydroxypyruvate + NADH => glycerate + NAD+ [cytoplasm]. Genes: GRHPR
- (MAR06376): H2O + 2 NAD+ + W-Hydroxydecanoicacid => 3 H+ + 2 NADH + Sebacicacid [cytoplasm]. Genes: ADH5 and ALDH3A2
- (MAR07425): H2O + keratan sulfate I, degradation product 39 => keratan sulfate I, degradation product 40 + N-acetylglucosamine [lysosome]. Genes: HEXA or HEXB or HEXD
- (MAR04836): 2,5-diamino-6-(5-triphosphoryl-3,4-trihydroxy-2-oxopentyl)-amino-4-oxopyrimidine <=> 2,5-diaminopyrimidine nucleoside triphosphate [nucleus]. Genes: GCH1
- (MAR08819): 1-phosphatidyl-1D-myo-inositol-4-phosphate + ATP => 1-phosphatidyl-1D-myo-inositol-3,4-bisphosphate + ADP + H+ [nucleus]. Genes: PIK3C2G or (PIK3C2A and PIK3C2B)
- (MAR07202): UDP-galactose + Xyl-L-Ser-[protein] => Gal-Xyl-L-Ser-[protein] + H+ + UDP [Golgi apparatus]. Genes: B4GALT7
- (MAR00933): arachidonate + H+ + NADPH + O2 => 9-HETE + H2O + NADP+ [cytoplasm]. Genes: CYP2C9 or CYP2E1 or CYP3A7 or CYP19A1 or CYP1A1 or CYP1A2 or CYP1B1 or CYP2A6 or CYP2A7 or CYP2A13 or CYP2B6 or CYP2C8 or CYP2C18 or CYP2C19 or CYP2D6 or CYP2F1 or CYP2J2 or CYP2S1 or CYP2U1 or CYP3A43 or CYP3A4 or CYP3A5 or CYP4B1 or CYP4F8 or CYP4F11 or CYP4F12 or CYP4X1 or CYP4Z1 or CYP3A7-CYP3A51P
- (MAR01258): 20-CoA-20-oxo-18r-hydroxy-LTB4 + NAD+ => 18,20-dioxo-20-CoA-LTB4 + H+ + NADH [peroxisome]. Genes: HSD17B4 and EHHADH and ACAA1
- (MAR11499): H+ + NADPH + 3-Methyl-Glutaconate => NADP+ + 3-Methyl-Glutarate [cytoplasm]
- (MAR08829): ATP + PI pool => 1-phosphatidyl-1D-myo-inositol-3-phosphate + ADP + H+ [nucleus]. Genes: PIK3C3
- (MAR02009): 11-deoxycorticosterone + H+ + NADPH + O2 => corticosterone + H2O + NADP+ [mitochondrion]. Genes: CYP11B1 or CYP11B2
- (MAR12421): UDP-glucuronate + 6-beta-OH-gliclazide => H+ + UDP + 6-beta-OH-gliclazide-glucuronide [endoplasmic reticulum]
- (MAR05069): (2E)-dodecenoyl-CoA + CoA + H2O + NAD+ => acetyl-CoA + decanoyl-CoA + H+ + NADH [peroxisome]. Genes: HSD17B4 and EHHADH and ACAA1
- (MAR03587): cholesterol-ester-gamma-lin + H2O => cholesterol + gamma-linolenate + H+ [lysosome]. Genes: CEL or LIPA
- (MAR06792): 4-hydroxy-3-nitrophenylacetate + 2 H+ <=> 4-hydroxyphenylacetate + nitrite [cytoplasm]
- (MAR03080): (S)-3-hydroxyhexadecanoyl-CoA + NAD+ => 3-oxopalmitoyl-CoA + H+ + NADH [peroxisome]. Genes: HSD17B4 and EHHADH and ACAA1
- (MAR03963): GSH + prostaglandin A2 <=> S-(PGA2)-glutathione [mitochondrion]. Genes: GSTK1 or GSTZ1 or MGST1
- (MAR01548): 4alpha-methyl-cholesta-8-enol + H+ + NADPH + O2 => 4alpha-hydroxymethyl-5alpha-cholesta-8-en-3beta-ol + H2O + NADP+ [cytoplasm]. Genes: FAXDC2 or MSMO1
- (MAR08542): 2 L-dopa + O2 => 2 H2O + 2 L-dopaquinone [cytoplasm]. Genes: TYR
- (MAR09491): [protein]-L-lysine + ATP + ubiquitin => [protein]-N-ubiquityllysine + AMP + PPi [cytoplasm]. Genes: 174 alternative complexes formed from RNF123, RNF187, AMFR, BARD1, BIRC6, BRAP, RNF20, RNF40, CBLB, CBLC, CBLL2, CBL, CHFR, STUB1, CCNB1IP1, CNOT4, COP1, DZIP3, UBE2NL, FANCL, RNF130, HACE1, CBLL1, HECTD1, HECTD2, HECTD3, HECW1, HECW2, HERC1, HERC2, HERC3, HERC4, HLTF, HUWE1, ITCH, LRSAM1, MARCHF1, MARCHF2, MARCHF3, MARCHF4, MARCHF5, MARCHF6, MARCHF7, MARCHF8, MARCHF9, MARCHF10, MARCHF11, MDM2, MGRN1, MIB1, MIB2, MKRN1, MKRN2, MKRN3, MUL1, MYCBP2, MYLIP, NEDD4L, NEDD4, NEURL1B, NEURL1, NHLRC1, NRF1, PJA1, PJA2, PRKN, RNF144A, RNF144B, RAD18, RAG1, RBBP6, RFWD3, RING1, RNF2, RNF103, RNF115, RNF125, RNF126, RNF128, RNF133, RNF138, RNF139, RNF146, RNF149, RNF152, RNF167, RNF180, RNF182, RNF185, RNF19A, RNF19B, RNF216, RNF217, RNF13, RNF14, RNF25, RNF31, RNF41, RNF5, RNF8, SAE1, UBA2, SH3RF1, SH3RF2, SH3RF3, SHPRH, SIAH1, SIAH2, SMURF1, SMURF2, SYVN1, TOPORS, TRAF7, TRIM11, MID1, TRIM32, TRIM33, TRIM63, TRIM5, TRIP12, TTC3, UBE2QL1, UBE2D1, UBE2D2, UBE2D3, UBE2D4, UBE2E1, UBE2E2, UBE2E3, UBE2G1, UBE2G2, UBE2J1, UBE2J2, UBE2L3, UBE2L6, UBE2Q1, UBE2Q2, CDC34, UBE2R2, UBA1, UBA3, UBA6, UBA7, UBE2M, UBE2I, UBE2A, UBE2B, UBE2C, UBE2F, UBE2H, UBE2K, UBE2N, UBE2O, UBE2S, UBE2T, UBE2U, UBE2W, UBE2Z, UBE3A, UBE3B, UBE3C, UBE4A, UBE4B, UBR1, UBR2, UBR3, UBR4, UBR5, UBR7, UHRF1, UHRF2, WWP1, WWP2, RCHY1, ZNRF1, ZNRF2, ZSWIM2
- (MAR02436): H+ + NADPH + trans,cis,cis-2,13,16-docasatrienoyl-CoA => (13Z,16Z)-docosadienoyl-CoA + NADP+ [cytoplasm]. Genes: TECRL or TECR
- (MAR03761): 2-methyl-3-oxopropanoate + CoA + NAD+ => (R)-methylmalonyl-CoA + H+ + NADH [mitochondrion]. Genes: ALDH6A1
- (MAR06782): 4-hydroxyphenylpyruvate + H+ + NADH => 4-hydroxyphenyllactate + NAD+ [cytoplasm]
- (MAR05165): 951 ATP + 18 glycyl-tRNA(gly) + 952 H2O + 39 L-alanyl-tRNA(ala) + 34 L-arginyl-tRNA(arg) + L-asparaginyl-tRNA(asn) + 11 L-aspartyl-tRNA(asp) + 2 L-cysteinyl-tRNA(cys) + 32 L-glutaminyl-tRNA(gln) + 40 L-glutamyl-tRNA(glu) + 2 L-histidyl-tRNA(his) + 2 L-isoleucyl-tRNA(ile) + 41 L-leucyl-tRNA(leu) + 13 L-lysyl-tRNA(lys) + 8 L-methionyl-tRNA(met) + 4 L-phenylalanyl-tRNA(phe) + 8 L-prolyl-tRNA(pro) + 14 L-seryl-tRNA(ser) + 12 L-threonyl-tRNA(thr) + 8 L-tryptophanyl-tRNA(trp) + 4 L-tyrosyl-tRNA(tyr) + 24 L-valyl-tRNA(val) => 951 ADP + apoE + 1264 H+ + 951 Pi + 39 tRNA(ala) + 34 tRNA(arg) + tRNA(asn) + 11 tRNA(asp) + 2 tRNA(cys) + 32 tRNA(gln) + 40 tRNA(glu) + 18 tRNA(gly) + 2 tRNA(his) + 2 tRNA(ile) + 41 tRNA(leu) + 13 tRNA(lys) + 8 tRNA(met) + 4 tRNA(phe) + 8 tRNA(pro) + 14 tRNA(ser) + 12 tRNA(thr) + 8 tRNA(trp) + 4 tRNA(tyr) + 24 tRNA(val) [cytoplasm]. Genes: APOE
- (MAR01113): 12,20-dioxo-LTB4 + H2O <=> 12-oxo-20-dihydroxy-LTB4 [cytoplasm]
- (MAR02010): corticosterone + H+ + NADPH + O2 => 18-hydroxycorticosterone + H2O + NADP+ [mitochondrion]. Genes: CYP11B2
- (MAR06574): 1D-myo-inositol-1,4,5,6-tetrakisphosphate + ATP => 1D-myo-inositol-1,3,4,5,6-pentakisphosphate + ADP + H+ [cytoplasm]. Genes: IPMK
- (MAR03523): 4(R),8-dimethyl-trans-2-nonenoyl-CoA + H2O => 3(S)-hydroxy-4(R),8-dimethyl-nonanoyl-CoA [mitochondrion]. Genes: HADHA and ECHS1 and EHHADH
- (MAR02492): (3S)-3-hydroxylinoleoyl-CoA + NAD+ <=> 3-oxolinoleoyl-CoA + H+ + NADH [cytoplasm]
- (MAR00610): CDP-diacylglycerol-LD-PI pool + inositol => CMP + H+ + PI pool [cytoplasm]. Genes: CDIPT
- (MAR04050): aspartate + carbamoyl-phosphate <=> H+ + N-carbamoyl-L-aspartate + Pi [cytoplasm]. Genes: CAD
- (MAR02894): arachidonyl-carnitine + CoA <=> arachidonyl-CoA + L-carnitine [endoplasmic reticulum]. Genes: CRAT
- (MAR07455): H2O + keratan sulfate II (core 2-linked) => keratan sulfate II (core 2-linked), degradation product 1 + N-acetylneuraminate [lysosome]. Genes: GLB1 and GALNS and NEU1 and CTSA
- (MAR11489): H+ + NADH + 2-Methyl-3-Oxo-Valerate <=> NAD+ + 2-Methyl-3-Hydroxy-Valerate [cytoplasm]
- (MAR04466): hydroxypyruvate => 2-hydroxy-3-oxopropanoate [cytoplasm]. Genes: HYI
- (MAR05416): dGDP + H2O + mitooxidized thioredoxin => GDP + mitothioredoxin [mitochondrion]. Genes: (RRM1 and RRM2B and RRM2 and TXN2) or (RRM1 and RRM2B and RRM2 and TXN)
- (MAR06319): CoA + FAD + H2O + heptanoyl-CoA + NAD+ => acetyl-CoA + FADH2 + H+ + NADH + pentanoyl-CoA [mitochondrion]. Genes: ACADM and ECHS1 and HADH and ACAA2
- (MAR05106): CoA + Dodecanedioyl Carnitine <=> L-carnitine + Dodecanedioyl Coenzyme A [peroxisome]. Genes: CROT
- (MAR07728): GMP + H2O => guanosine + Pi [lysosome]. Genes: NT5C or NT5M or NT5C1A or NT5C1B or NT5C3A or NT5C3B or NT5C2 or NT5E or NT5C1B-RDH14
- (MAR08004): 25-hydroxyvitamin D2 + H+ + NADPH + O2 => 1-alpha,25-dihydroxyvitamin D2 + H2O + NADP+ [mitochondrion]. Genes: CYP27B1 and CUBN and LRP2 and GC
- (MAR06631): NAD+ + retinol => H+ + NADH + retinal [cytoplasm]. Genes: ADH5 or SDR16C5 or ADH4 or ADH6 or ADH7 or ADHFE1 or ADH1A or HSD17B6 or RDH5 or ADH1C or ADH1B
- (MAR12183): H+ + NADPH + O2 + Chenodeoxycholate => H2O + NADP+ + Hyocholic acid; gamma-Muricholate [cytoplasm]. Genes: CYP3A4
- (MAR07050): bromobenzene-2,3-oxide + GSH + H+ => 2,3-dihydro-2-S-glutathionyl-3-hydroxy bromobenzene [cytoplasm]. Genes: GSTA1 or GSTA3 or GSTT2 or GSTA2 or GSTA4 or GSTA5 or GSTK1 or GSTM1 or GSTM2 or GSTM3 or GSTM4 or GSTM5 or GSTO1 or GSTO2 or GSTP1 or MGST1 or MGST2 or MGST3
- (MAR01272): 5(S),12(R)-dihydroxy-eicosa-2,8-trans-6,14-cis-tetraenoyl-CoA + H2O => 3(S),5(S),12(R)-trihydroxy-eicosa-8-trans-6,14-cis-trienoyl-CoA [mitochondrion]. Genes: HADHA and ECHS1 and EHHADH
- (MAR03589): cholesterol-ester-arach + H2O => arachidonate + cholesterol + H+ [lysosome]. Genes: CEL or LIPA
- (MAR03137): (S)-3-hydroxydodecanoyl-CoA + NAD+ => 3-oxododecanoyl-CoA + H+ + NADH [mitochondrion]. Genes: HADHA and HSD17B10 and HADH
- (MAR00893): GDP-L-fucose + nLc8Cer => G00084 + GDP + H+ [cytoplasm]. Genes: FUT4 or FUT9 or FUT3 or FUT5 or FUT6
- (MAR01393): 2 H+ + prostaglandin G1 <=> H2O + prostaglandin H1 [endoplasmic reticulum]. Genes: PTGS1 or PTGS2
- (MAR03225): 3-oxo-11-cis-eicosenoyl-CoA + CoA => acetyl-CoA + oleoyl-CoA [mitochondrion]. Genes: HADHA and HADHB and ACAA2
- (MAR11102): 2 glutamate + lysine <=> 2 H2O + Lysyl-Glutamyl-Glutamate [cytoplasm]
- (MAR07208): heparan sulfate, precursor 1 + UDP-glucuronate => H+ + heparan sulfate, precursor 2 + UDP [Golgi apparatus]. Genes: EXT1 and EXT2
- (MAR08184): CMP-N-acetylneuraminate + LacCer pool => CMP + GM3 + H+ [Golgi apparatus]. Genes: ST3GAL5
- (MAR00499): sn-glycerol-3-phosphate + stearoyl-CoA => 1-acylglycerol-3P-stea + CoA [cytoplasm]. Genes: GPAT2 or GPAT3 or GPAM or GPAT4
- (MAR01420): 7-hydroperoxy-H4-neuroprostane + ascorbate <=> 7-hydroxy-E4-neuroprostane + dehydroascorbic acid + H2O [cytoplasm]
- (MAR03967): CDP + GDP <=> CMP + GTP [cytoplasm]. Genes: CMPK1
- (MAR07492): chondroitin sulfate A (GalNAc4S-GlcA), B (IdoA2S-GalNAc4S), and E (GalNAc4,6diS-GlcA), precursor 1 + 2 PAPS => chondroitin sulfate E (GalNAc4,6diS-GlcA), precursor 2 + 2 H+ + 2 PAP [Golgi apparatus]. Genes: CHST7
- (MAR00976): 5-oxo-ETE + 2 H+ + O2 => 5-oxo-12-HETE + H2O [cytoplasm]. Genes: ALOX12
- (MAR07564): chondroitin sulfate E (GalNAc4,6diS-GlcA), degradation product 4 + H2O => chondroitin sulfate E (GalNAc4,6diS-GlcA), degradation product 5 + H+ + sulfate [lysosome]. Genes: ARSB
- (MAR06511): FAD + H+ + NADPH => FADH2 + NADP+ [cytoplasm]. Genes: BLVRB
- (MAR08739): 6-pyruvoyltetrahydropterin + 2 H+ + 2 NADPH => 2 NADP+ + tetrahydrobiopterin [nucleus]. Genes: SPR
- (MAR06997): benzo[a]pyrene-9,10-oxide => 9-hydroxybenzo[a]pyrene [cytoplasm]
- (MAR08043): 2 antipyrine + 2 H+ + 2 NADPH + O2 => 2 edaravone + 2 methanol + 2 NADP+ [cytoplasm]. Genes: CYP2C18
- (MAR03860): H+ + L-2-amino-3-oxobutanoic acid => aminoacetone + CO2 [mitochondrion]
- (MAR00133): 2-methoxy-6-(all-trans-decaprenyl)phenol + O2 => H2O + 2-Decaprenyl-6-Methoxy-1,4-Benzoquinone [mitochondrion]. Genes: COQ6
- (MAR04034): 2 ATP + glutamine + H2O + HCO3- => 2 ADP + carbamoyl-phosphate + glutamate + 2 H+ + Pi [cytoplasm]. Genes: CAD
- (MAR04631): N-acetylglucosamine-6-phosphate => N-acetylglucosamine-1-phosphate [cytoplasm]. Genes: PGM3
- (MAR07515): chondroitin sulfate B - dermatan sulfate (IdoA2S-GalNAc4S), free chain + 2 H2O => chondroitin sulfate B - dermatan sulfate (IdoA2S-GalNAc4S), degradation product 2 + H+ + N-acetylgalactosamine + sulfate [lysosome]. Genes: HYAL3 or HYAL1 or HYAL2 or HYAL4 or SPAM1 or HEXA or HEXB or HEXD
- (MAR06280): (2E)-hexenoyl-CoA + CoA + H2O + NAD+ => acetyl-CoA + butyryl-CoA + H+ + NADH [peroxisome]. Genes: HSD17B4 and EHHADH and ACAA1
- (MAR08114): ATP + glutamate + hexaglutamyl-folate(DHF) => ADP + H+ + heptaglutamyl-folate(DHF) + Pi [mitochondrion]. Genes: FPGS
- (MAR11038): glutamine + 2 histidine <=> 2 H2O + Glutaminyl-Histidyl-Histidine [cytoplasm]
- (MAR02548): 5(S)-HEPE + NADP+ <=> 5-oxo-EPE + H+ + NADPH [peroxisome]. Genes: CBR1 or CBR3 or DHRS4
- (MAR01934): 17alpha,20alpha-dihydroxycholesterol + 4 H+ + 2 O2 + 4 reduced adrenal ferredoxin => 17alpha-hydroxypregnenolone + 3 H2O + isocaproic-aldehyde + 4 oxidized adrenal ferredoxin [cytoplasm]. Genes: CYP11A1
- (MAR07011): (1R,2S)-naphthalene 1,2-oxide => 2-naphthol [cytoplasm]
- (MAR02502): CoA + eicosanoate + H+ <=> eicosanoyl-CoA + H2O [peroxisome]. Genes: ACOT4 or BAAT or ACOT8
- (MAR01210): 3,5-dioxo-12(S)-hydroxy-eicosa-(8E,10E,14Z)-trienoyl-CoA + CoA => 3-oxo-10(S)-hydroxy-octadeca-(6E,8E,12Z)-trienoyl-CoA + acetyl-CoA [mitochondrion]. Genes: HADHA and HADHB and ACAA2
- (MAR00936): arachidonate + H+ + NADPH + O2 => 13-HETE + H2O + NADP+ [cytoplasm]. Genes: CYP2C9 or CYP2E1 or CYP3A7 or CYP19A1 or CYP1A1 or CYP1A2 or CYP1B1 or CYP2A6 or CYP2A7 or CYP2A13 or CYP2B6 or CYP2C8 or CYP2C18 or CYP2C19 or CYP2D6 or CYP2F1 or CYP2J2 or CYP2S1 or CYP2U1 or CYP3A43 or CYP3A4 or CYP3A5 or CYP4B1 or CYP4F8 or CYP4F11 or CYP4F12 or CYP4X1 or CYP4Z1 or CYP3A7-CYP3A51P
- (MAR05108): 4,8,12-trimethyltridecanoyl-CoA + CoA + H2O + NAD+ + O2 => acetyl-CoA + H+ + H2O2 + NADH + 2,6,10-Trimethyl Undecanoyl Coenzyme A [peroxisome]. Genes: ACOX3 and HSD17B4 and EHHADH and ACAA1

Group: reactions without an EC number (part 23 of 27)
